One subsystem of AGORA2 Schlesneria paludicola DSM 18645, a genome-scale metabolic model of Schlesneria paludicola DSM 18645, version 2.01: 20 reactions and 23 genes.

1. Methyltransferase, EC 2.1.1.-
   5 Methyltetrahydropteroyltri L glutamate + S-Adenosyl-L-homocysteine + H+ <-> S-Adenosyl-L-methionine + Tetrahydropteroyltri L glutamate  (cytosol)
   Genes: g.24393.CDS.971

2. Adenosylhomocysteinase, EC 3.3.1.1
   S-Adenosyl-L-homocysteine + H2O <-> Adenosine + L-homocysteine  (cytosol)
   Genes: g.24393.CDS.477 or g.24393.CDS.2034

3. O-Acetyl-L-homoserine acetate-lyase, EC 2.5.1.49
   O-Acetyl-L-homoserine + Reduced thioredoxin + thiosulfate(2-) <-> Acetate + H+ + L-homocysteine + Sulfite + Oxidized thioredoxin  (cytosol)
   Genes: 1123242.3.peg.5273

4. cysteine synthase (Thiosulfate), EC 2.5.1.47
   O-Acetyl-L-serine + Reduced thioredoxin + thiosulfate(2-) <-> Acetate + L-cysteine + H+ + Sulfite + Oxidized thioredoxin  (cytosol)
   Genes: 1123242.3.peg.4620 or 1123242.3.peg.7033

5. Cysteine Desulfhydrase, EC 4.4.1.1
   L-cysteine + H2O -> Hydrogen sulfide + Ammonium + Pyruvate  (cytosol)
   Genes: g.24393.CDS.1162

6. O-acetylhomoserine (thiol)-lyase, EC 2.5.1.49
   O-Acetyl-L-homoserine + Hydrogen sulfide -> Acetate + H+ + L-homocysteine  (cytosol)
   Genes: 1123242.3.5273.peg

7. Cystathionine Beta-Synthase, EC 4.2.1.22
   L-homocysteine + L-serine -> L-cystathionine + H2O  (cytosol)
   Genes: 1123242.3.4620_5.peg or 1123242.3.7033_5.peg

8. Cystathionine G-Lyase, EC 4.4.1.1
   L-cystathionine + H2O -> 2-Oxobutanoate + L-cysteine + Ammonium  (cytosol)
   Genes: g.24393.CDS.1162

9. Methionine Synthase, EC 2.1.1.13
   5-Methyltetrahydrofolate + L-homocysteine -> H+ + L-methionine + 5,6,7,8-Tetrahydrofolate  (cytosol)
   Genes: 1123242.3.4229.peg

10. Methionine Adenosyltransferase, EC 2.5.1.6
   ATP + H2O + L-methionine -> S-Adenosyl-L-methionine + phosphate + Diphosphate  (cytosol)
   Genes: g.24393.CDS.8162

11. L-methionine-S-oxide reductase, reversible, EC 1.8.4.13, 1.8.4.14
   L-Methionine Sulfoxide + Reduced thioredoxin <-> H2O + L-methionine + Oxidized thioredoxin  (cytosol)
   Genes: g.24393.CDS.5248

12. 5 methyltetrahydropteroyltriglutamate homocysteine S methyltransferase, EC 2.1.1.14
   5 Methyltetrahydropteroyltri L glutamate + L-homocysteine -> L-methionine + Tetrahydropteroyltri L glutamate  (cytosol)
   Genes: 1123242.3.235_18.peg

13. cysteine synthase, EC 2.5.1.47
   O-Acetyl-L-serine + Hydrogen sulfide -> Acetate + L-cysteine + H+  (cytosol)
   Genes: 1123242.3.4620_5.peg or 1123242.3.7033_5.peg

14. O-succinylhomoserine lyase (H2S), irreversible, EC 4.2.99.9
   Hydrogen sulfide + O-Succinyl-L-homoserine -> H+ + L-homocysteine + Succinate  (cytosol)
   Genes: g.24393.CDS.5388

15. S-adenosylhomocysteine nucleosidase reversible, EC 3.2.2.9
   S-Adenosyl-L-homocysteine + H2O <-> Adenine + S-Ribosyl-L-homocysteine  (cytosol)
   Genes: g.24393.CDS.6665 and g.24393.CDS.6665

16. homoserine O-trans-acetylase, EC 2.3.1.31
   Acetyl-CoA + L-homoserine <-> O-Acetyl-L-homoserine + CoA  (cytosol)
   Genes: 1123242.3.4481.peg or 1123242.3.4965.peg

17. 3-Mercaptolactate:NAD+ Oxidoreductase, EC 1.1.1.27
   3-Mercaptolactate + NAD+ <-> H+ + 3-mercaptopyruvate + NADH  (cytosol)
   Genes: g.24393.CDS.4096

18. 3-Mercaptopyruvate Sulfurtransferase, EC 2.8.1.2
   hydrogen cyanide + 3-mercaptopyruvate -> H+ + Pyruvate + thiocyanate  (cytosol)
   Genes: g.24393.CDS.466

19. RE3009C
   Phosphoadenosine phosphosulfate + Reduced thioredoxin -> 2 H+ + adenosine 3,5-bismonophosphate(4-) + Sulfite + Oxidized thioredoxin  (cytosol)
   Genes: g.24393.CDS.7487 and g.24393.CDS.7487

20. Serine acetyltransferase (EC 2.3.1.30)
   Acetyl-CoA + L-serine -> O-Acetyl-L-serine + CoA  (cytosol)
   Genes: 1123242.3.1401_1.peg or 1123242.3.3051_1.peg

Subsystem: Methionine and cysteine metabolism